Chromatin organisation > nucleosome remodeling > INO80 chromatin remodeling complex > component ARP5
Trochodendron aralioides, MapMan bin assignment (PLAZA 5.0)

Identifier: 12.4.3.2
Parent bin: Chromatin organisation > nucleosome remodeling > INO80 chromatin remodeling complex

Genes assigned to this bin (2):
- TAR633G1032
- TAR636G2235
